Myo-inositol degradation into D-glucuronate in Aspergillus caelatus

Class: Polyol metabolism. Proteins placed by automatic annotation (unreviewed entries).

Sub-pathway: D-glucuronate from myo-inositol
Step 1 of 1: inositol oxygenase (EC 1.13.99.1). Genes: BDV27DRAFT_126014 (A0A5N7A960)
  myo-inositol + O2 = D-glucuronate + H2O + H(+) [RHEA:23696]
